Pathway: escitalopram pharmacodynamics pathway
Species: Ictidomys tridecemlineatus
Database: Rat Genome Database Pathway Ontology annotations
Description: The pathway of escitalopram-target interaction and of the biochemical or physiological responses to drug. The drug is used in the treatment of major depressive disorders and its effect results from selective inhibition of serotonin reuptake. Genetic variations can cause differences in the response of the organism to the drug.
Identifier: PW:0002051
Parent terms: is a escitalopram drug pathway
Evidence codes: ISO sequence orthology

Genes annotated directly: ISO from SMPDB (30):
Adra1a, Atp1a1, Atp1a3, Atp1b1, Atp1b2, Atp1b3, Atp1b4, Cacna1a, Cacna2d2, Cacnb1, Chrna4, Chrnb2, Drd1, Fxyd2, Grin1, Grin2a, Grin3a, Htr1a, Kcnd2, Kcnip2, LOC101966280, LOC101966570, Oprm1, Pcsk2, Pomc,
Scn10a, Scn1b, Slc6a2, Slc6a3, Slc6a4
